# Exopolysaccharide biosynthesis - Mannheimia succiniciproducens
KEGG pathway msu00543
Organism: Mannheimia succiniciproducens (Prokaryotes > Bacteria > other Gammaproteobacteria > Basfia)
Genes are placed on KEGG's reference pathway by orthology. The organism may not use every step.
Class: Metabolism > Glycan biosynthesis and metabolism

Genes
- rfe (MS0911): Rfe protein [K02851; EC 2.7.8.33, 2.7.8.35]
- MS1112: unknown [K11936; EC 2.4.1.-]
- cysE (MS2212): CysE protein [K00640; EC 2.3.1.30]
